glycerol degradation I

Organism: Helianthus annuus
Source: SunflowerCyc enzyme list, placed on PMN pathways by enzyme name (computationally predicted pathway/genome database)

Identifier: PWY-4261
Pathway class: Glycerol Degradation
Linked pathways: glycerone phosphate -> gluconeogenesis I -> Glycolysis
Evidence in the reference record: experimental

Summary (from the reference record of this pathway):
In higher plants, the primary seed storage reserve is triacylglycerol. During seed germination, triacylglycerol is broken down to fatty acids and glycerol. Fatty acids are converted to sucrose via glyoxylate cycle to support seedling growth. Radio tracer experiments have also demonstrated that glycerol can be converted to sucrose as well. The contribution of carbon stored as glycerol is relatively small, being estimated of 5% of the total carbon. Two possible routes of glycerol catabolism have been proposed. In the first pathway, glycerol is phosphorylated to glycerol-3-phosphate by glycerol kinase, and then converted to dihydroxyacetone phosphate by glycerol-3-phosphate dehydrogenase. In the second pathway, glycerol is coverted to dihydroxyacetone by NAD-dependent glycerol dehydrogenase, and then phosphorylated to dihydroxyacetone phosphate by dihydroxyacetone kinase. The assertion of the first pathway, not the second pathway, in plants is supported by the following evidence: glycerol kinase and glycerol-3-phosphate dehydrogenase activities are detected in germinating seeds, whereas NAD-dependent glycerol dehydrogenase activity is not; the highest expression of the glycerol kinase and the FAD-dependent glycerol-3-phosphate dehydrogenase genes are detected during seed germination; the glycerol kinase mutant, gli1, of Arabidopsis is disrupted in glycerol catabolism and accumulates glycerol. It is worth noting that, in addition to the mitochondrial FAD-dependent glycerol-3-phosphate dehydrogenase, plants also have cytosolic and plastidial NAD-dependent glycerol-3-phosphate dehydrogenase that can convert glycerol-3-phosphate to dihydroxyacetone phosphate. But the NAD-dependent glycerol-3-phosphate dehydrogenase is unlikely to be involved in glycerol degradation since the equilibrium constant favors the synthesis of glycerol-3-phosphate. The product of glycerol degradation, dihydroxyacetone phosphate, can be converted to sugars via gluconeogenesis.

Reactions in order:
1. glycerol [out] => glycerol [in] (TRANS-RXN-131; location: inner membrane (sensu Gram-negative Bacteria))
   no enzyme is linked to this step in the database
2. glycerol + ATP => H+ + sn-glycerol 3-phosphate + ADP (EC 2.7.1.30; GLYCEROL-KIN-RXN)
   enzyme: glycerol kinase, encoded by HanXRQChr02g0034821
3. an electron-transfer quinone + sn-glycerol 3-phosphate [in] => an electron-transfer quinol + glycerone phosphate [in] (EC 1.1.5.3; RXN-15745; location: inner membrane (sensu Gram-negative Bacteria))
   no enzyme is linked to this step in the database

Genes (1): HanXRQChr02g0034821
